One subsystem of EMBL GEMs Porphyrobacter neustonensis DSM 9434, a genome-scale metabolic model of Porphyrobacter neustonensis DSM 9434: 21 reactions and 21 genes.
The model file names no subsystems; reactions are grouped by the subsystem or pathway that their identifiers have in BiGG, VMH, KEGG or MetaCyc, so a group may be only a fragment of its pathway.

- Ethanol + NADP+ <-> Acetaldehyde + H+ + NADPH in the cytosol. Alcohol dehydrogenase (ethanol, NADP) (EC 1.1.1.1, 1.1.1.184, 1.1.1.2), encoded by WP_068350732.1.
- D-Glycerate 2-phosphate <-> H2O + Phosphoenolpyruvate in the cytosol. Enolase (EC 4.2.1.11), encoded by WP_068354436.1.
- ADP + H+ + Phosphoenolpyruvate -> ATP + Pyruvate in the cytosol. Pyruvate kinase (EC 2.7.1.40), encoded by WP_068349641.1 or WP_068351715.1.
- D-Fructose 1,6-bisphosphate <-> Dihydroxyacetone phosphate + Glyceraldehyde 3-phosphate in the cytosol. Fructose-bisphosphate aldolase (EC 4.1.2.13), encoded by WP_068351941.1.
- Dihydroxyacetone phosphate <-> Glyceraldehyde 3-phosphate in the cytosol. Triose-phosphate isomerase (EC 5.3.1.1), encoded by WP_068351936.1 or WP_068352321.1.
- D-Fructose 6-phosphate <-> Dihydroxyacetone + Glyceraldehyde 3-phosphate in the cytosol. Fructose 6-phosphate aldolase (EC 4.1.2), no gene assigned.
- Glyceraldehyde 3-phosphate + NAD+ + Phosphate <-> 3-Phospho-D-glyceroyl phosphate + H+ + NADH in the cytosol. Glyceraldehyde-3-phosphate dehydrogenase (EC 1.2.1.59), encoded by WP_068351934.1.
- 3-Phospho-D-glyceroyl phosphate + H+ + NADPH -> Glyceraldehyde 3-phosphate + NADP+ + Phosphate in the cytosol. Glyceraldehyde-3-phosphate dehydrogenase (NAD(P)+) (phosphorylating) (EC 1.2.1.59), encoded by WP_068351934.1.
- 3-Phospho-D-glycerate + ATP <-> 3-Phospho-D-glyceroyl phosphate + ADP in the cytosol. Phosphoglycerate kinase (EC 2.7.2.3), encoded by WP_068351936.1.
- D-Fructose 1,6-bisphosphate + H2O -> D-Fructose 6-phosphate + Phosphate in the cytosol. Fructose-bisphosphatase (EC 3.1.3.11), encoded by WP_068349729.1 or WP_068350060.1.
- Beta D glucose 6 phosphate <-> D-Fructose 6-phosphate in the cytosol. Glucose 6 phosphate isomerase (EC 5.3.1.9), encoded by WP_068351771.1.
- D-Glucose 6-phosphate <-> D-Fructose 6-phosphate in the cytosol. Glucose-6-phosphate isomerase (EC 5.3.1.9), encoded by WP_068351771.1.
- ATP + D-Glucose -> ADP + D-Glucose 6-phosphate + H+ in the cytosol. Hexokinase (D-glucose:ATP) (EC 2.7.1.2), encoded by WP_068354090.1.
- GTP + Oxaloacetate -> CO2 + GDP + Phosphoenolpyruvate in the cytosol. PEPCK re (EC 4.1.1.32), encoded by WP_068351129.1.
- D-Glycerate 2-phosphate <-> 3-Phospho-D-glycerate in the cytosol. Phosphoglycerate mutase (EC 5.4.2.12), encoded by WP_068350047.1 or WP_068353004.1.
- Glycogen -> Branching glycogen in the cytosol. 1,4-alpha-glucan branching enzyme (glycogen -> bglycogen) (EC 2.4.1.18), encoded by WP_068350666.1.
- Branching glycogen + Phosphate -> D-Glucose 1-phosphate in the cytosol. Glycogen phosphorylase (EC 2.4.1.1), encoded by WP_068350665.1.
- ATP + D-Glucose 1-phosphate + H+ -> ADPglucose + Diphosphate in the cytosol. Glucose-1-phosphate adenylyltransferase (EC 2.7.7.27), encoded by WP_068350257.1 or WP_068350667.1.
- ADPglucose -> ADP + Glycogen + H+ in the cytosol. Glycogen synthase (ADPGlc) (EC 2.4.1.21), encoded by WP_068350668.1.
- Glycogen + Phosphate -> D-Glucose 1-phosphate in the cytosol. Glycogen phosphorylase, encoded by WP_068350665.1 or WP_068350666.1.
- Branching glycogen -> Glycogen in the cytosol. Glycogen debranching enzyme (bglycogen -> glycogen) (EC 2.4.1.18), encoded by WP_068350670.1.

Genes: WP_068350732.1, WP_068354436.1, WP_068351941.1, WP_068349729.1, WP_068350060.1, WP_068351771.1, WP_068351934.1, WP_068350666.1, WP_068350665.1, WP_068350668.1, WP_068350670.1, WP_068350257.1, WP_068350667.1, WP_068354090.1, WP_068351129.1, WP_068351936.1, WP_068350047.1, WP_068353004.1, WP_068349641.1, WP_068351715.1, WP_068352321.1

Subsystem: Glycolysis / Gluconeogenesis